Pyridoxine 5'-phosphate biosynthesis in Arthrobacter psychrochitiniphilus

Class: Cofactor biosynthesis. Proteins placed by automatic annotation (unreviewed entries).

Sub-pathway: pyridoxine 5'-phosphate from D-erythrose 4-phosphate
Step 3 of 5: phosphoserine transaminase (EC 2.6.1.52). Genes: serC (CVS29_03185, A0A2V3E2V0)
  O-phospho-L-serine + 2-oxoglutarate = 3-phosphooxypyruvate + L-glutamate [RHEA:14329]
  4-(phosphooxy)-L-threonine + 2-oxoglutarate = (R)-3-hydroxy-2-oxo-4-phosphooxybutanoate + L-glutamate [RHEA:16573]
